Pathway: DNA replication - Corynebacterium geronticis
KEGG pathway cgk03030
Organism: Corynebacterium geronticis (Prokaryotes > Bacteria > Actinomycetota > Corynebacterium)
Genes are placed on KEGG's reference pathway by orthology. The organism may not use every step.
Class: Genetic Information Processing > Replication and repair

A complex network of interacting proteins and enzymes is required for DNA replication. Generally, DNA replication follows a multistep enzymatic pathway. At the DNA replication fork, a DNA helicase (DnaB or MCM complex) precedes the DNA synthetic machinery and unwinds the duplex parental DNA in cooperation with the SSB or RPA. On the leading strand, replication occurs continuously in a 5 to 3 direction, whereas on the lagging strand, DNA replication occurs discontinuously by synthesis and joining of short Okazaki fragments. In prokaryotes, the leading strand replication apparatus consists of a DNA polymerase (pol III core), a sliding clamp (beta), and a clamp loader (gamma delta complex). The DNA primase (DnaG) is needed to form RNA primers. Normally, during replication of the lagging-strand DNA template, an RNA primer is removed either by an RNase H or by the 5 to 3 exonuclease activity of DNA pol I, and the DNA ligase joins the Okazaki fragments. In eukaryotes, three DNA polymerases (alpha, delta, and epsilon) have been identified. DNA primase forms a permanent complex with DNA polymerase alpha. PCNA and RFC function as a clamp and a clamp loader. FEN 1 and RNase H1 remove the RNA from the Okazaki fragments and DNA ligase I joins the DNA.

Genes
- polC1 (CGERO_04735): DNA polymerase III PolC-type [K02342; EC 2.7.7.7]
- polC2 (CGERO_04900): DNA polymerase III PolC-type [K02342; EC 2.7.7.7]
- polC3 (CGERO_07195): DNA polymerase III PolC-type [K02342; EC 2.7.7.7]
- CGERO_10195: DNA polymerase III subunit epsilon [K02342; EC 2.7.7.7]
- dnaE2 (CGERO_07245): DNA polymerase III subunit alpha [K02337; EC 2.7.7.7]
- dnaX2 (CGERO_10230): DNA polymerase III subunit tau [K02343; EC 2.7.7.7]
- dnaX1 (CGERO_09905): DNA polymerase III subunit tau [K02341; EC 2.7.7.7]
- CGERO_08160: hypothetical protein [K02340; EC 2.7.7.7]
- dnaN (CGERO_00010): DNA polymerase III subunit beta [K02338; EC 2.7.7.7]
- dnaB (CGERO_10475): Replicative DNA helicase [K02314; EC 5.6.2.3]
- dnaG (CGERO_07840): DNA primase [K02316; EC 2.7.7.101]
- ssb1 (CGERO_08375): Single-stranded DNA-binding protein 2 [K03111]
- ssb2 (CGERO_10490): Single-stranded DNA-binding protein [K03111]
- pspA1 (CGERO_07715): Phosphoserine phosphatase 1 [K22316; EC 3.1.26.4, 3.1.3.73]
- rnhB (CGERO_06950): Ribonuclease HII [K03470; EC 3.1.26.4]
- polA (CGERO_05040): DNA polymerase I [K02335; EC 2.7.7.7]
- ligA (CGERO_04740): DNA ligase [K01972; EC 6.5.1.2]
